Redox homeostasis > ascorbate-based redox regulation > ascorbate metabolism > L-gulose and D-gluconorate biosynthesis pathways
Cardamine hirsuta, MapMan bin assignment (PLAZA 5.0)

Identifier: 10.5.6.2
Parent bin: Redox homeostasis > ascorbate-based redox regulation > ascorbate metabolism
Child terms with annotated genes: Redox homeostasis > ascorbate-based redox regulation > ascorbate metabolism > L-gulose and D-gluconorate biosynthesis pathways > L-gulono-1,4-lactone oxidase (GULLO) (5)

Redox homeostasis > ascorbate-based redox regulation > ascorbate metabolism > L-gulose and D-gluconorate biosynthesis pathways > L-gulono-1,4-lactone oxidase (GULLO) (5):
- CARHR142100
- CARHR201680
- CARHR270110
- CARHR152160
- CARHR142070
